MapMan bin: Protein homeostasis > protein repair > protein-L-isoaspartate methyltransferase
Species: Oryza sativa Japonica Group
Database: MapMan bin assignment (MapMan store resource 541)
Identifier: 19.6.1
Parent bin: Protein homeostasis > protein repair

Genes assigned to this bin (2):
- LOC4336186 (protein-L-isoaspartate O-methyltransferase)
- LOC4346293 (protein-L-isoaspartate O-methyltransferase 1)
